Organism: Solanum tuberosum
Source: MapMan bin assignment (Mercator4 v7, UniTato)

Genes assigned to this bin (1):
- Soltu.DM.01G042530

MapMan bin: RNA biosynthesis > transcriptional co-regulation > JAZ-TPR transcriptional repressor complexes > JAZ co-regulator components > co-regulator component *(TIFY3)
Identifier: 14.6.8.1.1
Parent bin: RNA biosynthesis > transcriptional co-regulation > JAZ-TPR transcriptional repressor complexes > JAZ co-regulator components
